EMBL GEMs Spiroplasma litorale TN 1: Exchange and demand reactions
Organism: Spiroplasma litorale TN 1
102 reactions.

Boundary reactions, extracellular space, both ways: D-Glucose; H2O; H+; 2 Hydroxymethyl phenol; L-Leucine; 4-Aminobenzoate; 4-Hydroxybenzaldehyde; 4-Hydroxybenzoate; Chloride; L-Arabinose; L Arabinitol; 4-Aminobutanoate; Acetaldehyde; N-Acetyl-D-glucosamine; Choline; Phosphate; Riboflavin; Ammonium; L-Malate; L-Threonine; L-Arginine; AMP; Cys-Gly; Fe3+; Arbutin; L-Lysine; Ornithine; L-Phenylalanine; Potassium; L-Proline; Cellobiose; Methanol; Alpha Methyl D glucoside; Beta Methylglucoside; Butanol; Benzaldehyde; Benzoate; Calcium; Choline sulfate; Magnesium; Mn2+; Co2+; Zinc; Succinate; Formate; CMP; CO2; Coenzyme A; Cu2+; O2; L-Cystathionine; L-Glutamate; Deoxyadenosine; Deoxycytidine; DTMP; Fe2+; Folate; D-Fructose; D-Glucose 1-phosphate; Glycerophosphoglycerol; Glycerophosphoserine; Galactitol; D-Glucosamine; Glycine betaine; Glycolate; Guanine; Hydrogen sulfide; Protoheme; L-Histidine; 4-Hydroxyphenylacetate; Hydroquinone; Hypoxanthine; L-Isoleucine; Lactose; L-Lactate; D-Mannose 1-phosphate; D-Mannose; Melibiose; L-Methionine; D-Mannitol; Undecaprenyl-diphospho-N-acetylmuramoyl-(N-acetylglucosamine)-L-ala-D-glu-meso-2,6-diaminopimeloyl-D-ala-D-ala; NMN; Phthiocerol dimycocerosate A (Mtb); (R)-Pantothenate; L-Prolinylglycine; Putrescine; Pyridoxine; Sulfate; L-Tryptophan; L-Valine; Alpha-D-Ribose 5-phosphate; Raffinose; D-Ribose; Salicin; D-Sorbitol; Sulfur; Sucrose; Thiamin; Thymine; Trehalose; Uracil.

Boundary reactions, cytosol, leaves the system: Heme O.